Organism: Sporolactobacillus nakayamae. Proteins placed by automatic annotation (unreviewed entries).

Sub-pathway: FMN from riboflavin (ATP route)
Step 1 of 1: riboflavin kinase (EC 2.7.1.26); FAD synthase (EC 2.7.7.2). Genes: SAMN02982927_00381 (A0A1I2NCT5)
  riboflavin + ATP = FMN + ADP + H(+) [RHEA:14357]
  FMN + ATP + H(+) = FAD + diphosphate [RHEA:17237]

Pathway: FMN biosynthesis (cofactor biosynthesis) in Sporolactobacillus nakayamae.
